Organism: Allobosea lupini. Proteins placed by automatic annotation (unreviewed entries).

Sub-pathway: cob(II)yrinate a,c-diamide from precorrin-2 (aerobic route)
Step 9 of 10: hydrogenobyrinic acid a,c-diamide synthase (glutamine-hydrolyzing) (EC 6.3.5.9). Genes: cobB (SAMN04515666_10484, A0A1H7QQ91)
  hydrogenobyrinate + 2 L-glutamine + 2 ATP + 2 H2O = hydrogenobyrinate a,c-diamide + 2 L-glutamate + 2 ADP + 2 phosphate + 2 H(+) [RHEA:12544]

Sub-pathway: adenosylcobalamin from cob(II)yrinate a,c-diamide
Step 2 of 7: corrinoid adenosyltransferase (EC 2.5.1.17). Genes: SAMN04515666_103142 (A0A1H7NGZ6), SAMN04515666_10468 (A0A1H7QMR6)
  2 cob(II)alamin + reduced [electron-transfer flavoprotein] + 2 ATP = 2 adenosylcob(III)alamin + 2 triphosphate + oxidized [electron-transfer flavoprotein] + 3 H(+) [RHEA:28671]
  2 cob(II)yrinate a,c diamide + reduced [electron-transfer flavoprotein] + 2 ATP = 2 adenosylcob(III)yrinate a,c-diamide + 2 triphosphate + oxidized [electron-transfer flavoprotein] + 3 H(+) [RHEA:11528]
Step 5 of 7: adenosylcobinamide-phosphate guanylyltransferase (EC 2.7.7.62); adenosylcobinamide kinase (EC 2.7.1.156). Genes: SAMN04515666_10469 (A0A1H7QNT3)
  adenosylcob(III)inamide phosphate + GTP + H(+) = adenosylcob(III)inamide-GDP + diphosphate [RHEA:22712]
  adenosylcob(III)inamide + ATP = adenosylcob(III)inamide phosphate + ADP + H(+) [RHEA:15769]
  adenosylcob(III)inamide + GTP = adenosylcob(III)inamide phosphate + GDP + H(+) [RHEA:15765]
Step 7 of 7: adenosylcobinamide-GDP ribazoletransferase (EC 2.7.8.26). Genes: cobS (SAMN04515666_102123, A0A1H7K8I9)
  alpha-ribazole 5'-phosphate + adenosylcob(III)inamide-GDP = adenosylcob(III)alamin 5'-phosphate + GMP + H(+) [RHEA:23560]
  alpha-ribazole + adenosylcob(III)inamide-GDP = adenosylcob(III)alamin + GMP + H(+) [RHEA:16049]

Not placed at a step:
Member: threonine-phosphate decarboxylase (EC 4.1.1.81). Genes: SAMN04515666_10466 (A0A1H7QML9)
  O-phospho-L-threonine + H(+) = (R)-1-aminopropan-2-yl phosphate + CO2 [RHEA:11492]
Other members. Genes: cobD (SAMN04515666_10467, A0A1H7QN92), SAMN04515666_10477 (A0A1H7QNV7), SAMN04515666_10480 (A0A1H7QP93), SAMN04515666_10481 (A0A1H7QPF0), SAMN04515666_10478 (A0A1H7QPL4), SAMN04515666_10483 (A0A1H7QPL9), SAMN04515666_10479 (A0A1H7QQ31), cobQ (SAMN04515666_104462, A0A1H7RMW0)

Pathway: adenosylcobalamin biosynthesis (cofactor biosynthesis) in Allobosea lupini.
